A KEGG organism pathway
Organism: Microbacterium aurugineum (Prokaryotes > Bacteria > Actinomycetota > Microbacterium)
Genes are placed on KEGG's reference pathway by orthology. The organism may not use every step.

Reaction sequence 1
1. Acetyl-CoA <=> Acetyl phosphate. Acetyl-CoA + Orthophosphate <=> CoA + Acetyl phosphate (R00230, EC 2.3.1.8). Catalysed by phosphate acetyltransferase: pta (KV397_04085).
2. Acetyl phosphate <=> Acetate. ATP + Acetate <=> ADP + Acetyl phosphate (R00315, EC 2.7.2.1). Catalysed by acetate kinase: KV397_04090.

Reaction sequence 2 (genes listed for only part of it)
1. Acetyl-CoA => Pyruvate. Reaction R01196 or R10866. No gene is listed for this step.
2. Pyruvate => Phosphoenolpyruvate. ATP + Pyruvate + H2O <=> AMP + Phosphoenolpyruvate + Orthophosphate (R00199, EC 2.7.9.2). Catalysed by pyruvate, water dikinase: ppsA (KV397_02585).
3. Phosphoenolpyruvate => Oxaloacetate. Orthophosphate + Oxaloacetate <=> H2O + Phosphoenolpyruvate + CO2 (R00345, EC 4.1.1.31). Catalysed by phosphoenolpyruvate carboxylase: KV397_11285.
  Alternative to steps 2-3: Pyruvate => Oxaloacetate. ATP + Pyruvate + HCO3- <=> ADP + Orthophosphate + Oxaloacetate (R00344, EC 6.4.1.1). Catalysed by pyruvate carboxylase: KV397_06170.
4. Oxaloacetate => (S)-Malate. (S)-Malate + NAD+ <=> Oxaloacetate + NADH + H+ (R00342, EC 1.1.1.37). Catalysed by malate dehydrogenase: KV397_14325.
5. (S)-Malate <=> Fumarate. (S)-Malate <=> Fumarate + H2O (R01082, EC 4.2.1.2). Catalysed by fumarate hydratase, class II: KV397_11110.
6. Fumarate <=> Succinate. Quinone + Succinate <=> Hydroquinone + Fumarate (R02164, EC 1.3.5.1). Catalysed by succinate dehydrogenase flavoprotein subunit: sdhA (KV397_05210), KV397_13830; succinate dehydrogenase iron-sulfur subunit: KV397_05205; succinate dehydrogenase cytochrome b subunit: sdhC (KV397_05220); succinate dehydrogenase membrane anchor subunit: KV397_05215.
7. Succinate => Succinyl-CoA. ATP + Succinate + CoA <=> ADP + Orthophosphate + Succinyl-CoA (R00405, EC 6.2.1.5). Catalysed by succinyl-CoA synthetase alpha subunit: sucD (KV397_12170); succinyl-CoA synthetase beta subunit: sucC (KV397_12175).
8. Succinyl-CoA => 2-Oxoglutarate. Reaction R01197. No gene is listed for this step.
9. 2-Oxoglutarate => Isocitrate. Isocitrate + NADP+ <=> 2-Oxoglutarate + CO2 + NADPH + H+ (R00267, EC 1.1.1.42). Catalysed by isocitrate dehydrogenase: KV397_12025.
10. Isocitrate => cis-Aconitate. Isocitrate <=> cis-Aconitate + H2O (R01900, EC 4.2.1.3). Catalysed by aconitate hydratase A / 2-methylisocitrate dehydratase: KV397_07595.
11. cis-Aconitate => Citrate. Citrate <=> cis-Aconitate + H2O (R01325, EC 4.2.1.3). Catalysed by aconitate hydratase A / 2-methylisocitrate dehydratase: KV397_07595.
12. Citrate => (3S)-Citryl-CoA. Reaction R01322. No gene is listed for this step.
13. (3S)-Citryl-CoA => Oxaloacetate + Acetyl-CoA. Reaction R00354. No gene is listed for this step.

Further reactions
  Acetoacetyl-CoA => Acetyl-CoA. 2 Acetyl-CoA <=> CoA + Acetoacetyl-CoA (R00238, EC 2.3.1.9). Catalysed by acetyl-CoA C-acetyltransferase: KV397_09205.
  10-Formyltetrahydrofolate => 5,10-Methenyltetrahydrofolate. 5,10-Methenyltetrahydrofolate + H2O <=> 10-Formyltetrahydrofolate + H+ (R01655, EC 3.5.4.9). Catalysed by methylenetetrahydrofolate dehydrogenase (NADP+) / methenyltetrahydrofolate cyclohydrolase: KV397_11950.
  5,10-Methenyltetrahydrofolate => 5,10-Methylenetetrahydrofolate. 5,10-Methylenetetrahydrofolate + NADP+ <=> 5,10-Methenyltetrahydrofolate + NADPH (R01220, EC 1.5.1.5). Catalysed by methylenetetrahydrofolate dehydrogenase (NADP+) / methenyltetrahydrofolate cyclohydrolase: KV397_11950.
  5,10-Methylenetetrahydrofolate => 5-Methyltetrahydrofolate. 5-Methyltetrahydrofolate + NAD+ <=> 5,10-Methylenetetrahydrofolate + NADH + H+ (R07168, EC 1.5.1.54). Catalysed by methylenetetrahydrofolate reductase (NADH): KV397_05580.
  Acetate => Acetyl-CoA. ATP + Acetate + CoA <=> AMP + Diphosphate + Acetyl-CoA (R00235, EC 6.2.1.1). Catalysed by acetyl-CoA synthetase: KV397_00330, acs (KV397_04190), acs (KV397_06455).

The pathway described above: Carbon fixation pathways in prokaryotes - Microbacterium aurugineum
KEGG pathway maug00720
Class: Metabolism > Energy metabolism

Carbon fixation is an important pathway for autotrophs living in various environments. Plants and cyanobacteria fix CO2 as organic compounds using solar energy mainly by the reductive pentose phosphate cycle (also called Calvin cycle, Calvin-Benson cycle, or Calvin-Benson-Bassham cycle). There are, at least, five additional carbon fixation pathways known to exist in autotrophic bacteria and archaea, which differ in reducing compounds, energy source, and oxygen sensitivity of enzymes. (i) The reductive citric acid cycle (Arnon-Buchanan cycle) is found in microaerophiles and anaerobes, such as green sulfur bacteria. In one complete turn of this cycle, four molecules of CO2 are fixed by the enzymes that are sensitive to oxygen, resulting in the production of one molecule of oxaloacetate, which is itself an intermediate of the cycle. (ii) The reductive acetyl-CoA pathway (Wood-Ljungdahl pathway) is found in strictly anaerobic bacteria and archaea (Proteobacteria, Planctomycetes, Spirochaetes, and Euryarchaeota), some of which are methane-forming. A bifunctional enzyme, carbon monoxide dehydrogenase/acetyl-CoA synthase, catalyzes the reactions from CO2 to CO and from CO2 to a methyl group, and then to generate acetyl-CoA. (iii) The 3-hydroxypropionate bicycle is found in some green non-sulphur bacteria of the family Chloroflexaceae. In one complete turn of this bicycle, three molecules of bicarbonate are converted into one molecule of pyruvate. In addition, this bicycle provides the secondary benefit of useful intermediates for biosynthesis: acetyl-CoA, glyoxylate, and succinyl-CoA. (iv) The hydroxypropionate-hydroxybutyrate cycle is found in aerobic Crenarchaeota, Acidianus, Metallosphaera, and Sulfolobales. Some of the intermediates and the carboxylation reactions are the same as in the 3-hydroxypropionate bicycle. One complete turn of this cycle generates two molecules of acetyl-CoA, one of which is reutilized in the the cycle and the other is removed for cell material biosynthesis. (v) The dicarboxylate-hydroxybutyrate cycle was named after its intermediates: succinate (a kind of dicarboxylate) and hydroxybutyrate. This cycle has been found only in Ignicoccus hospitals, a strictly anaerobic hyperthermophilic archaea. Recent genome study suggests that this cycle may exist in Desulfurococcales (to which Ignicoccus belongs) and Thermoproteales (a taxon close to the origin of archaea). The first half of the cycle, from acetyl-CoA to succinate-CoA, corresponds to the reductive citric acid cycle and the latter half of the cycle, from succinate-CoA to two molecules of acetyl-CoA, corresponds to the hydroxypropionate-hydroxybutyrate cycle.

Modules complete in this genome
  Phosphate acetyltransferase-acetate kinase pathway, acetyl-CoA => acetate (M00579)
